Taurine and hypotaurine metabolism - Thalassotalea sp. HSM 43
KEGG pathway tht00430
Organism: Thalassotalea sp. HSM 43 (Prokaryotes > Bacteria > other Gammaproteobacteria > Thalassotalea)
Derived from the reference map by orthology, which does not show that the pathway is active here.
Class: Metabolism > Metabolism of other amino acids

Phosphate acetyltransferase-acetate kinase pathway, acetyl-CoA => acetate (module M00579, complete in this genome):
1. Acetyl-CoA <=> Acetyl phosphate. Acetyl-CoA + Orthophosphate <=> CoA + Acetyl phosphate (R00230, EC 2.3.1.8). Catalysed by phosphate acetyltransferase: E2K93_00865.
2. Acetyl phosphate <=> Acetate. ATP + Acetate <=> ADP + Acetyl phosphate (R00315, EC 2.7.2.1). Catalysed by acetate kinase: E2K93_00870.

Further reactions:
- L-Glutamate => 2-Oxoglutarate. L-Glutamate + NAD+ + H2O <=> 2-Oxoglutarate + Ammonia + NADH + H+ (R00243, EC 1.4.1.2). Catalysed by glutamate dehydrogenase: E2K93_16285.
- Taurine => 5-L-Glutamyl-taurine. (5-L-Glutamyl)-peptide + Taurine <=> Peptide + 5-L-Glutamyl-taurine (R01687, EC 2.3.2.2). Catalysed by gamma-glutamyltranspeptidase / glutathione hydrolase: ggt (E2K93_11270), ggt (E2K93_14935).
- L-Alanine <=> Pyruvate. L-Alanine + NAD+ + H2O <=> Pyruvate + Ammonia + NADH + H+ (R00396, EC 1.4.1.1). Catalysed by alanine dehydrogenase: ald (E2K93_17030).

Modules complete in this genome:
- Phosphate acetyltransferase-acetate kinase pathway, acetyl-CoA => acetate (M00579)
